EMBL GEMs Burkholderia ubonensis MSMB22: genome-scale metabolic model of Burkholderia ubonensis MSMB22
Built automatically with CarveMe from the RefSeq genome (Machado et al. 2018, PMID 30192979).

The model has 2245 reactions, 1519 metabolites and 1263 genes. Metabolites by compartment: cytosol 960, periplasm 310, extracellular space 249.
The model file names no subsystems; reactions are grouped by the subsystem or pathway that their identifiers have in BiGG, VMH, KEGG or MetaCyc, so a group may be only a fragment of its pathway.

Subsystems (reactions, genes):
- Exchange and demand reactions: 246, 0
- Transport, Inner Membrane: 213, 195
- Transport, Outer Membrane Porin: 188, 6
- Glycerophospholipid metabolism: 166, 28
- Cofactor and Prosthetic Group Biosynthesis: 141, 148
- Cell Envelope Biosynthesis: 120, 62
- Alternate Carbon Metabolism: 118, 123
- Transport: 99, 116
- Nucleotide Salvage Pathway: 90, 75
- Membrane Lipid Metabolism: 54, 47
- Arginine and proline metabolism: 43, 44
- Transport, extracellular: 41, 28
- Inorganic Ion Transport and Metabolism: 39, 42
- Lipopolysaccharide Biosynthesis / Recycling: 37, 32
- Transport, Outer Membrane: 33, 11
- Murein Recycling: 33, 26
- Oxidative Phosphorylation: 29, 46
- PHAs Metabolism: 24, 4
- Aromatic Compounds Degradation, B Ketoadipate pathway: 23, 23
- Purine and Pyrimidine Biosynthesis: 23, 26
- Methionine Metabolism: 22, 18
- Reactions with no subsystem: 22, 18
- Glycolysis / Gluconeogenesis: 20, 25
- Tyrosine, Tryptophan, and Phenylalanine Metabolism: 19, 34
- Valine, leucine, and isoleucine metabolism: 18, 23
- Histidine metabolism: 17, 20
- Threonine and Lysine Metabolism: 14, 21
- Membrane Metabolism: 13, 6
- Folate Metabolism: 13, 12
- Pentose phosphate pathway: 13, 13
- Lysine metabolism: 12, 7
- Citric Acid Cycle: 12, 17
- Cysteine Metabolism: 12, 20
- Alanine and Aspartate Metabolism: 11, 20
- Nitrogen metabolism: 11, 9
- Murein Biosynthesis: 11, 11
- Pyruvate metabolism: 10, 12
- Glycine and Serine Metabolism: 10, 15
- Carbohydrates and related molecules: 9, 4
- 4 hydroxyphenylacetate catabolism: 8, 8
- Valine, leucine and isoleucine degradation: 7, 8
- Phosphate and sulfur: 7, 1
- Anaplerotic Reactions: 7, 10
- Tyrosine metabolism: 6, 8
- Lipids: 6, 5
- Aromatic Compound degradation: 6, 3
- Fatty acid activation: 6, 3
- Glutamate metabolism: 6, 9
- Amino acids and related molecules: 6, 2
- Methylglyoxal Metabolism: 5, 10
- Putative Transporters: 5, 4
- Sulfur metabolism: 4, 3
- Glyoxylate Metabolism: 4, 5
- Glyoxylate and dicarboxylate metabolism: 4, 7
- Glycine, serine, alanine, and threonine metabolism: 4, 5
- Glycolysis: 3, 4
- Aromatic Acid Breakdown: 3, 4
- Fatty Acid Degradation: 3, 6
- Vitamins and Cofactor Biosynthesis: 3, 3
- Butanoate metabolism: 3, 3
- Lysine biosynthesis: 3, 2
- Glycerolipid metabolism: 3, 6
- ATP-driven transport: 3, 9
- Other Amino Acid Metabolism: 3, 7
- Nucleotides: 3, 3
- Pyrimidine catabolism: 3, 2
- Fructose and mannose metabolism: 3, 3
- Energy Metabolism: 3, 1
- Central Metabolism: 3, 6
- Propanoate metabolism: 2, 5
- Purine synthesis: 2, 1
- TCA cycle: 2, 2
- Amino Acid Metabolism: 2, 3
- Redox Metabolism: 2, 3
- Respiratory chain: 2, 1
- Glycine, serine and threonine metabolism: 2, 3
- Alternate Carbon and Nitrogen source, Amines and Polyamines Metabolism: 2, 3
- Starch and sucrose metabolism: 2, 2
- Transport, ABC system: 2, 5
- Purine metabolism: 2, 1
- Folate biosynthesis: 2, 1
- Riboflavin metabolism: 2, 3
- Nucleotides and nucleic acids: 2, 3
- Fatty Acid Metabolism: 2, 1
- Glucan Metabolism: 2, 1
- Glutathione metabolism: 2, 3
- Sugar Metabolism: 2, 1
- NAD Metabolism: 2, 4
- Biomass and maintenance functions: 2, 4
- Gluconeogenesis: 2, 2
- Respiration: 2, 2
- Xylan Metabolism: 2, 1
- Benzoate degradation: 1, 4
- Urea cycle and metabolism of amino groups: 1, 1
- Vitamins & Cofactor Biosynthesis: 1, 1
- Pyruvate Met: 1, 1
- Coenzymes and prosthetic groups: 1, 0
- Purine metabolism (De novo): 1, 2
- Stickland Reaction: 1, 1
- ROS Detoxification: 1, 1
- Pyrimidine metabolism: 1, 1
- Phenylacetyl-CoA pathway: 1, 4
- Methane metabolism: 1, 6
- Membrane bioenergetics: 1, 0
- Photosynthesis: 1, 0
- Calvin cycle/Pentose phosphate pathway: 1, 1
- Terpenoid backbone biosynthesis: 1, 1
- Laminarine Metabolism: 1, 1
- Nucleotide Metabolism: 1, 1
- Polyprenyl Metabolism: 1, 1
- Inositol phosphate metabolism: 1, 1
- 1 2 Propanediol Catabolism: 1, 1
- Inositol Metabolism: 1, 1
- Wood Ljungadhl Pathway: 1, 0
- Nicotinate and nicotinamide metabolism: 1, 1
- Other: 1, 0
- ORN transport: 1, 4
- Photorespiration/Glyoxylate Degredation: 1, 1
- Phenylalanine metabolism: 1, 5
- Vitamin B6 metabolism: 1, 1
- Pyridoxine Metabolism: 1, 1
- Alternate Carbon source: 1, 0
- Secondary transporters: 1, 0
- Glycogen and sucrose metabolism: 1, 1
- Alanine, aspartate and glutamate metabolism: 1, 1
- Oxidoreduction of electron transfer metabolites: 1, 1
- Cofactor and Prosthetic Group Metabolism: 1, 3
- Tryptophan metabolism: 1, 4
- UREA CYCLE: 1, 3

Biomass reaction Biomass reaction: 0.000215957 10-Formyltetrahydrofolate + 0.497466 L-Alanine + 0.000215957 S-Adenosyl-L-methionine + 0.286451 L-Arginine + 0.233442 L-Asparagine + 0.233442 L-Aspartate + 52.4155 ATP + 0.00504062 Calcium + 0.00504062 Chloride + 0.000557809 Coenzyme A + 9.68419e-05 Co2+ + 0.129292 CTP + 0.000686609 Cu2+ + 0.0886878 L-Cysteine + 0.0253397 DATP + 0.0261638 DCTP + 0.0261638 DGTP + 0.0253397 DTTP + 0.000215957 Flavin adenine dinucleotide oxidized + 0.00650293 Fe2+ + 0.00756142 Fe3+ + 0.254849 L-Glutamine + 0.254849 L-Glutamate + 0.59329 Glycine + 0.208303 GTP + 47.0666 H2O + 0.0917461 L-Histidine + 0.281354 L-Isoleucine + 0.189029 Potassium + 0.436303 L-Leucine + 0.332324 L-Lysine + 0.148832 L-Methionine + 0.00840103 Magnesium + 0.000215957 5,10-Methylenetetrahydrofolate + 0.000669178 Mn2+ + 9.68419e-05 Menaquinol 8 + 0.00177318 Nicotinamide adenine dinucleotide + 0.000432883 Nicotinamide adenine dinucleotide phosphate + 0.179414 L-Phenylalanine + 0.214074 L-Proline + 0.000215957 Pyridoxal 5'-phosphate + 0.000215957 Riboflavin + 0.208977 L-Serine + 0.004201 Sulfate + 0.000215957 5,6,7,8-Tetrahydrofolate + 0.000215957 Thiamine diphosphate + 0.245675 L-Threonine + 0.0550478 L-Tryptophan + 0.133541 L-Tyrosine + 0.0968419 Undecaprenyl-diphospho-N-acetylmuramoyl-(N-acetylglucosamine)-L-ala-D-glu-meso-2,6-diaminopimeloyl-D-ala-D-ala + 0.139553 UTP + 0.409798 L-Valine + 0.000330231 Zinc => 52.2462 ADP + 52.2462 H+ + 52.242 Phosphate + 0.749462 Diphosphate